Organism: Metarhizium robertsii ARSEF 23. Proteins placed by automatic annotation (unreviewed entries).

Sub-pathway: CO(2) and NH(3) from urea (urease route)
Step 1 of 1: urease (EC 3.5.1.5). Genes: MAA_07458 (E9F5A9)
  urea + 2 H2O + H(+) = hydrogencarbonate + 2 NH4(+) [RHEA:20557]

Pathway: urea degradation (nitrogen metabolism) in Metarhizium robertsii ARSEF 23.
